Biotin biosynthesis in Sphingomonas chungangi

Class: Cofactor biosynthesis. Proteins placed by automatic annotation (unreviewed entries).

Sub-pathway: 7,8-diaminononanoate from 8-amino-7-oxononanoate (SAM route)
Step 1 of 1: adenosylmethionine--8-amino-7-oxononanoate transaminase (EC 2.6.1.62). Genes: bioA (HZF05_03305, A0A838L6B0)
  (8S)-8-amino-7-oxononanoate + S-adenosyl-L-methionine = S-adenosyl-4-methylsulfanyl-2-oxobutanoate + (7R,8S)-7,8-diammoniononanoate [RHEA:16861]

Sub-pathway: biotin from 7,8-diaminononanoate
Step 1 of 2: dethiobiotin synthase (EC 6.3.3.3). Genes: bioD (HZF05_03310, A0A838L3Y0)
  (7R,8S)-7,8-diammoniononanoate + CO2 + ATP = (4R,5S)-dethiobiotin + ADP + phosphate + 3 H(+) [RHEA:15805]
  (7R,8S)-8-amino-7-(carboxyamino)nonanoate + ATP = (4R,5S)-dethiobiotin + ADP + phosphate + H(+) [RHEA:63684]
Step 2 of 2: biotin synthase (EC 2.8.1.6). Genes: bioB (HZF05_19355, A0A838LAL3)
  (4R,5S)-dethiobiotin + (sulfur carrier)-SH + 2 reduced [2Fe-2S]-[ferredoxin] + 2 S-adenosyl-L-methionine = (sulfur carrier)-H + biotin + 2 5'-deoxyadenosine + 2 L-methionine + 2 oxidized [2Fe-2S]-[ferredoxin] [RHEA:22060]
